Other types of O-glycan biosynthesis - Clavibacter californiensis
KEGG pathway ccaf00514
Organism: Clavibacter californiensis (Prokaryotes > Bacteria > Actinomycetota > Clavibacter)
Derived from the reference map by orthology, which does not show that the pathway is active here.
Only part of this genome's gene assignments is listed here.
Class: Metabolism > Glycan biosynthesis and metabolism

[Reactions]
Dolichyl phosphate D-mannose + [Protein]-L-serine <=> Dolichyl phosphate + G13027 (R07620, EC 2.4.1.109). Catalysed by dolichyl-phosphate-mannose-protein mannosyltransferase: FGD68_14295.
